CDP-diacylglycerol biosynthesis in Limosilactobacillus coleohominis 101-4-CHN

Class: Phospholipid metabolism. Proteins placed by automatic annotation (unreviewed entries).

Sub-pathway: CDP-diacylglycerol from sn-glycerol 3-phosphate
Step 3 of 3: phosphatidate cytidylyltransferase (EC 2.7.7.41). Genes: cdsA (HMPREF0501_00087, C7XTS1)
  a 1,2-diacyl-sn-glycero-3-phosphate + CTP + H(+) = a CDP-1,2-diacyl-sn-glycerol + diphosphate [RHEA:16229]
